# Pinene, camphor and geraniol degradation - Rickettsia typhi B9991CWPP
KEGG pathway rtb00907
Organism: Rickettsia typhi B9991CWPP (Prokaryotes > Bacteria > Alphaproteobacteria > Rickettsia)
Derived from the reference map by orthology, which does not show that the pathway is active here.
Class: Metabolism > Metabolism of terpenoids and polyketides

Reactions:
- (2E)-5-Methylhexa-2,4-dienoyl-CoA => 3-Hydroxy-5-methylhex-4-enoyl-CoA. (2E)-5-Methylhexa-2,4-dienoyl-CoA + H2O <=> 3-Hydroxy-5-methylhex-4-enoyl-CoA (R08093, EC 4.2.1.17). Catalysed by 3-hydroxyacyl-CoA dehydrogenase / enoyl-CoA hydratase / 3-hydroxybutyryl-CoA epimerase: RTB9991CWPP_02640.
- 3-Hydroxy-5-methylhex-4-enoyl-CoA => 5-Methyl-3-oxo-4-hexenoyl-CoA. 3-Hydroxy-5-methylhex-4-enoyl-CoA + NAD+ <=> 5-Methyl-3-oxo-4-hexenoyl-CoA + NADH + H+ (R08094, EC 1.1.1.35). Catalysed by 3-hydroxyacyl-CoA dehydrogenase / enoyl-CoA hydratase / 3-hydroxybutyryl-CoA epimerase: RTB9991CWPP_02640.
- cis-2-Methyl-5-isopropylhexa-2,5-dienoyl-CoA => 3-Hydroxy-2,6-dimethyl-5-methylene-heptanoyl-CoA. cis-2-Methyl-5-isopropylhexa-2,5-dienoyl-CoA + H2O <=> 3-Hydroxy-2,6-dimethyl-5-methylene-heptanoyl-CoA (R06411, EC 4.2.1.17). Catalysed by 3-hydroxyacyl-CoA dehydrogenase / enoyl-CoA hydratase / 3-hydroxybutyryl-CoA epimerase: RTB9991CWPP_02640.
- trans-2-Methyl-5-isopropylhexa-2,5-dienoyl-CoA => 3-Hydroxy-2,6-dimethyl-5-methylene-heptanoyl-CoA. trans-2-Methyl-5-isopropylhexa-2,5-dienoyl-CoA + H2O <=> 3-Hydroxy-2,6-dimethyl-5-methylene-heptanoyl-CoA (R06412, EC 4.2.1.17). Catalysed by 3-hydroxyacyl-CoA dehydrogenase / enoyl-CoA hydratase / 3-hydroxybutyryl-CoA epimerase: RTB9991CWPP_02640.
